A KEGG organism pathway
Organism: Mycobacterium cookii (Prokaryotes > Bacteria > Actinomycetota > Mycobacterium)
Genes are placed on KEGG's reference pathway by orthology. The organism may not use every step.

## Reaction sequence 1
1. Acetyl-CoA <=> Acetyl phosphate. Acetyl-CoA + Orthophosphate <=> CoA + Acetyl phosphate (R00230, EC 2.3.1.8). Catalysed by phosphate acetyltransferase: pta (MCOO_37850).
2. Acetyl phosphate <=> Acetate. ATP + Acetate <=> ADP + Acetyl phosphate (R00315, EC 2.7.2.1). Catalysed by acetate kinase: ackA (MCOO_37860).

## Further reactions
L-Cysteate => Taurine. L-Cysteate <=> Taurine + CO2 (R01682, EC 4.1.1.15). Catalysed by glutamate decarboxylase: gadB (MCOO_43060).
L-Glutamate => 2-Oxoglutarate. L-Glutamate + NAD+ + H2O <=> 2-Oxoglutarate + Ammonia + NADH + H+ (R00243, EC 1.4.1.2). Catalysed by glutamate dehydrogenase: gdh (MCOO_15470).
Taurine => 5-L-Glutamyl-taurine. (5-L-Glutamyl)-peptide + Taurine <=> Peptide + 5-L-Glutamyl-taurine (R01687, EC 2.3.2.2). Catalysed by gamma-glutamyltranspeptidase / glutathione hydrolase: ggtA (MCOO_25620).
L-Alanine <=> Pyruvate. L-Alanine + NAD+ + H2O <=> Pyruvate + Ammonia + NADH + H+ (R00396, EC 1.4.1.1). Catalysed by alanine dehydrogenase: ald (MCOO_01450).
3-Sulfino-L-alanine => Hypotaurine. 3-Sulfino-L-alanine <=> Hypotaurine + CO2 (R02466, EC 4.1.1.15). Catalysed by glutamate decarboxylase: gadB.

This pathway is Taurine and hypotaurine metabolism - Mycobacterium cookii.
KEGG pathway mcoo00430
Class: Metabolism > Metabolism of other amino acids

## Modules complete in this genome
Phosphate acetyltransferase-acetate kinase pathway, acetyl-CoA => acetate (M00579)
